Organism: Herbaspirillum aquaticum. Proteins placed by automatic annotation (unreviewed entries).

Sub-pathway: phosphatidylethanolamine from CDP-diacylglycerol
Step 2 of 2: phosphatidylserine decarboxylase (EC 4.1.1.65). Genes: psd (CEJ45_05340, A0A225SXU7)
  a 1,2-diacyl-sn-glycero-3-phospho-L-serine + H(+) = a 1,2-diacyl-sn-glycero-3-phosphoethanolamine + CO2 [RHEA:20828]

Pathway: phosphatidylethanolamine biosynthesis (phospholipid metabolism) in Herbaspirillum aquaticum.
